Organism: Chitinibacter bivalviorum 2T18, genome GCF_013403565.1 (Betaproteobacteria); 12 of 16 orthologous groups of one pathway present.

- GltA, Citrate synthase (COG0372; EC 2.3.3.16): HQ393_RS02990 (WP_179357383.1, 428 aa)
  oxaloacetate + acetyl-CoA + H2O = citrate + CoA + H(+)
- AcnB, Aconitase B (COG1049; EC 4.2.1.3): HQ393_RS04330 (WP_179357624.1, 861 aa)
  citrate = D-threo-isocitrate
- Icd, Isocitrate dehydrogenase (COG0538; EC 1.1.1.42): HQ393_RS00700 (WP_179356960.1, 407 aa)
  D-threo-isocitrate + NADP(+) = 2-oxoglutarate + CO2 + NADPH
- LeuB, Isocitrate dehydrogenase (COG0473; EC 1.1.1.42): HQ393_RS03710 (WP_179358389.1, 356 aa)
  D-threo-isocitrate + NADP(+) = 2-oxoglutarate + CO2 + NADPH
- SucA, 2-oxoglutarate dehydrogenase complex, dehydrogenase (E1) component (COG0567; EC 1.2.4.2): HQ393_RS02995 (WP_179357384.1, 935 aa)
  N(6)-[(R)-lipoyl]-L-lysyl-[protein] + 2-oxoglutarate + H(+) = N(6)-[(R)-S(8)-succinyldihydrolipoyl]-L-lysyl-[protein] + CO2
- SucD, Succinyl-CoA synthetase, alpha subunit (COG0074; EC 6.2.1.5): HQ393_RS03015 (WP_179357388.1, 294 aa)
  succinate + ATP + CoA = succinyl-CoA + ADP + phosphate
- SucC, Succinyl-CoA synthetase, beta subunit (COG0045; EC 6.2.1.5): HQ393_RS03010 (WP_179357387.1, 389 aa)
  succinate + ATP + CoA = succinyl-CoA + ADP + phosphate
- SdhA, Succinate dehydrogenase, flavoprotein subunit (COG1053; EC 1.3.5.1): HQ393_RS02975 (WP_179357380.1, 592 aa)
  a quinone + succinate = fumarate + a quinol
- SdhB/FrdB, Succinate dehydrogenase, Fe-S protein subunit (COG0479; EC 1.3.5.1): HQ393_RS02980 (WP_179357381.1, 237 aa)
  a quinone + succinate = fumarate + a quinol
- TtdA, Fumarate hydratase class I, N-terminal domain (COG1951; EC 4.2.1.2): HQ393_RS04445 (WP_179357646.1, 506 aa)
  (S)-malate = fumarate + H2O
- FumA, Fumarate hydratase class I, C-terminal domain (COG1838; EC 4.2.1.2): HQ393_RS04445 (WP_179357646.1, 506 aa)
  (S)-malate = fumarate + H2O
- Mdh, Malate dehydrogenase (COG0039; EC 1.1.1.37): HQ393_RS02955 (WP_179357376.1, 326 aa)
  (S)-malate + NAD(+) = oxaloacetate + NADH + H(+)
Not found in this genome: AcnA (COG1048), IcdM (COG2838), FumC (COG0114), AllD (COG2055)

Pathway or system: TCA cycle.
